Polypeptide chain elongation in Fusarium mundagurra

Class: Protein biosynthesis. Proteins placed by automatic annotation (unreviewed entries).

Member. Genes: FMUND_15182 (A0A8H5XQS5)
  ATP + H2O = ADP + phosphate + H(+) [RHEA:13065]
Other members. Genes: MEF1 (FMUND_9663, A0A8H5YCN1)
